EMBL GEMs Nioella sediminis JS7 11: Oxidative Phosphorylation
Organism: Nioella sediminis JS7 11
16 reactions and 20 genes.
The model file names no subsystems; reactions are grouped by the subsystem or pathway that their identifiers have in BiGG, VMH, KEGG or MetaCyc, so a group may be only a fragment of its pathway.

1. Calcium transport via ABC system (CA2abc), EC 3.6.3.8
   ATP [cytosol] + H2O [cytosol] + Calcium [extracellular space] -> ADP [cytosol] + Calcium [cytosol] + H+ [cytosol] + Phosphate [cytosol]
   Genes: WP_071689185.1

2. Glycerol-3-phosphate dehydrogenase (ubiquinone-8) (G3PD5)
   Glycerol 3-phosphate + Ubiquinone-8 -> Dihydroxyacetone phosphate + Ubiquinol-8  (cytosol)
   Genes: WP_071689068.1

3. L-Lactate dehydrogenase (ubiquinone) (L_LACD2), EC 1.1.2.3
   L-Lactate + Ubiquinone-8 -> Pyruvate + Ubiquinol-8  (cytosol)
   Genes: WP_071689114.1 or WP_071689409.1

4. NADPH Quinone Reductase (Ubiquinone-8) (NADPHQR2)
   H+ + Nicotinamide adenine dinucleotide phosphate - reduced + Ubiquinone-8 -> Nicotinamide adenine dinucleotide phosphate + Ubiquinol-8  (cytosol)
   Genes: WP_071689356.1

5. NAD transhydrogenase (NADTRHD), EC 1.6.1.3
   Nicotinamide adenine dinucleotide + Nicotinamide adenine dinucleotide phosphate - reduced -> Nicotinamide adenine dinucleotide - reduced + Nicotinamide adenine dinucleotide phosphate  (cytosol)
   Genes: WP_071688776.1 and WP_071688777.1

6. Nitrate reductase (Ubiquinol-8) (NO3R1)
   2 H+ [cytosol] + Nitrate [cytosol] + Ubiquinol-8 [cytosol] -> H2O [cytosol] + Nitrite [cytosol] + Ubiquinone-8 [cytosol] + 2 H+ [extracellular space]
   Genes: WP_071688732.1 and WP_071688733.1 and WP_071688734.1 and WP_071688735.1

7. Nitrate reductase (Ubiquinol-8) (periplasm) (NO3R1pp)
   2 H+ [cytosol] + Nitrate [cytosol] + Ubiquinol-8 [cytosol] -> H2O [cytosol] + Nitrite [cytosol] + Ubiquinone-8 [cytosol] + 2 H+ [periplasm]
   Genes: WP_071688732.1 and WP_071688733.1 and WP_071688734.1 and WP_071688735.1

8. QRr
   H+ + Nicotinamide adenine dinucleotide phosphate - reduced + Ubiquinone -> Nicotinamide adenine dinucleotide phosphate + Ubiquinol  (cytosol)
   Genes: WP_071691297.1

9. NAD(P) transhydrogenase (THD2), EC 1.6.1.1
   Nicotinamide adenine dinucleotide - reduced [cytosol] + Nicotinamide adenine dinucleotide phosphate [cytosol] + 2 H+ [extracellular space] -> 2 H+ [cytosol] + Nicotinamide adenine dinucleotide [cytosol] + Nicotinamide adenine dinucleotide phosphate - reduced [cytosol]
   Genes: WP_071688776.1 and WP_071688777.1

10. NAD(P) transhydrogenase (periplasm) (THD2pp), EC 1.6.1.1
   Nicotinamide adenine dinucleotide - reduced [cytosol] + Nicotinamide adenine dinucleotide phosphate [cytosol] + 2 H+ [periplasm] -> 2 H+ [cytosol] + Nicotinamide adenine dinucleotide [cytosol] + Nicotinamide adenine dinucleotide phosphate - reduced [cytosol]
   Genes: WP_071688776.1 and WP_071688777.1

11. Thioredoxin reductase (NADPH) (TRDR), EC 1.8.1.9
   H+ + Nicotinamide adenine dinucleotide phosphate - reduced + Oxidized thioredoxin -> Nicotinamide adenine dinucleotide phosphate + Reduced thioredoxin  (cytosol)
   Genes: WP_071688589.1 or WP_071688932.1 or WP_071689370.1 or (WP_071688589.1 and WP_071688932.1) or (WP_071688589.1 and WP_071689443.1)

12. CYO1a
   2 H+ [cytosol] + 2 Ferricytochrome c [cytosol] + Ubiquinol [cytosol] -> 2 H+ [extracellular space] + 2 Ferrocytochrome c C42H53FeN8O6S2 [cytosol] + Ubiquinone [cytosol]

13. CYO1b
   0.5 O2 + 2 Ferrocytochrome c C42H53FeN8O6S2 -> H2O + 2 Ferricytochrome c  (cytosol)
   Genes: WP_071688514.1 and WP_071688515.1 and WP_071688518.1 and WP_071690685.1

14. L-Lactate dehydrogenase (menaquinone) (L_LACD3), EC 1.1.2.3
   L-Lactate + Menaquinone 8 -> Menaquinol 8 + Pyruvate  (cytosol)
   Genes: WP_071689114.1 or WP_071689409.1

15. Nitrate reductase (Menaquinol-8) (NO3R2)
   2 H+ [cytosol] + Menaquinol 8 [cytosol] + Nitrate [cytosol] -> H2O [cytosol] + Menaquinone 8 [cytosol] + Nitrite [cytosol] + 2 H+ [extracellular space]
   Genes: WP_071688732.1 and WP_071688733.1 and WP_071688734.1 and WP_071688735.1

16. Nitrate reductase (Menaquinol-8) (periplasm) (NO3R2pp)
   2 H+ [cytosol] + Menaquinol 8 [cytosol] + Nitrate [cytosol] -> H2O [cytosol] + Menaquinone 8 [cytosol] + Nitrite [cytosol] + 2 H+ [periplasm]
   Genes: WP_071688732.1 and WP_071688733.1 and WP_071688734.1 and WP_071688735.1

Genes: WP_071689185.1, WP_071688514.1, WP_071688515.1, WP_071688518.1, WP_071690685.1, WP_071689068.1, WP_071689114.1, WP_071689409.1, WP_071689356.1, WP_071688776.1, WP_071688777.1, WP_071688732.1, WP_071688733.1, WP_071688734.1, WP_071688735.1, WP_071691297.1, WP_071688589.1, WP_071688932.1, WP_071689370.1, WP_071689443.1